Oxidative phosphorylation in Mesorhizobium hungaricum

Class: Energy metabolism. Proteins placed by automatic annotation (unreviewed entries).

Member: cytochrome-c oxidase (EC 7.1.1.9). Genes: QV13_23155 (A0A1C2DCN3), QV13_20945 (A0A1C2DJN2)
  4 Fe(II)-[cytochrome c] + O2 + 8 H(+)(in) = 4 Fe(III)-[cytochrome c] + 2 H2O + 4 H(+)(out) [RHEA:11436]
Other members. Genes: QV13_23140 (A0A1C2DCL4)
